MapMan bin: Amino acid metabolism > biosynthesis > aspartate family
Species: Hordeum vulgare
Database: MapMan bin assignment (PLAZA 5.0)
Identifier: 4.1.2
Parent bin: Amino acid metabolism > biosynthesis
Child terms with annotated genes: Amino acid metabolism > biosynthesis > aspartate family > asparagine (19); Amino acid metabolism > biosynthesis > aspartate family > aspartate-derived amino acids (50)

Amino acid metabolism > biosynthesis > aspartate family > asparagine (19):
Horvu_MOREX_1H01G531500, Horvu_MOREX_1H01G546800, Horvu_MOREX_1H01G597200, Horvu_MOREX_2H01G029000, Horvu_MOREX_2H01G703900, Horvu_MOREX_2H01G704000, Horvu_MOREX_3H01G072400, Horvu_MOREX_3H01G082900, Horvu_MOREX_3H01G404700, Horvu_MOREX_4H01G183000, Horvu_MOREX_4H01G307100, Horvu_MOREX_4H01G308700, Horvu_MOREX_4H01G350000, Horvu_MOREX_4H01G441600, Horvu_MOREX_5H01G263200, Horvu_MOREX_5H01G382700, Horvu_MOREX_5H01G688400, Horvu_MOREX_7H01G190200, Horvu_MOREX_7H01G298800

Amino acid metabolism > biosynthesis > aspartate family > aspartate-derived amino acids (50):
Horvu_MOREX_1H01G016000, Horvu_MOREX_3H01G637400, Horvu_MOREX_1H01G585200, Horvu_MOREX_5H01G029500, Horvu_MOREX_4H01G380300, Horvu_MOREX_4H01G370600, Horvu_MOREX_4H01G522600, Horvu_MOREX_6H01G329200, Horvu_MOREX_5H01G074100, Horvu_MOREX_4H01G300200, Horvu_MOREX_5H01G723400, Horvu_MOREX_1H01G339400, Horvu_MOREX_3H01G091000, Horvu_MOREX_2H01G705000, Horvu_MOREX_6H01G609900, Horvu_MOREX_7H01G152600, Horvu_MOREX_4H01G014000, Horvu_MOREX_7H01G041000, Horvu_MOREX_2H01G588000, Horvu_MOREX_4H01G106400, Horvu_MOREX_7H01G029700, Horvu_MOREX_5H01G577700, Horvu_MOREX_5H01G726300, Horvu_MOREX_4H01G094900, Horvu_MOREX_3H01G457200,
Horvu_MOREX_2H01G658200, Horvu_MOREX_5H01G299400, Horvu_MOREX_4H01G355200, Horvu_MOREX_4H01G425200, Horvu_MOREX_2H01G073100, Horvu_MOREX_2H01G310500, Horvu_MOREX_2H01G765100, Horvu_MOREX_3H01G382700, Horvu_MOREX_1H01G539100, Horvu_MOREX_Un01G065400, Horvu_MOREX_2H01G576300, Horvu_MOREX_4H01G222400, Horvu_MOREX_3H01G601300, Horvu_MOREX_1H01G534600, Horvu_MOREX_5H01G164900, Horvu_MOREX_1H01G302200, Horvu_MOREX_Un01G072100, Horvu_MOREX_7H01G633800, Horvu_MOREX_6H01G149800, Horvu_MOREX_5H01G136500, Horvu_MOREX_1H01G011500, Horvu_MOREX_5H01G620200, Horvu_MOREX_1H01G133000, Horvu_MOREX_6H01G444500, Horvu_MOREX_7H01G359500
